Peptidoglycan biosynthesis in Alkalihalobacillus alcalophilus ATCC 27647 = CGMCC 1.3604

Class: Cell wall biogenesis. Proteins placed by automatic annotation (unreviewed entries).

Member: D-alanine--D-alanine ligase (EC 6.3.2.4). Genes: ddl (BALCAV_0200530, A0A094XKA6)
  2 D-alanine + ATP = D-alanyl-D-alanine + ADP + phosphate + H(+) [RHEA:11224]
Member: UDP-N-acetylmuramate dehydrogenase (EC 1.3.1.98). Genes: murB (BALCAV_0221815, A0A094WI34)
  UDP-N-acetyl-alpha-D-muramate + NADP(+) = UDP-N-acetyl-3-O-(1-carboxyvinyl)-alpha-D-glucosamine + NADPH + H(+) [RHEA:12248]
Member: glutamate racemase (EC 5.1.1.3). Genes: murI (BALCAV_0206300, A0A094WK30)
  L-glutamate = D-glutamate [RHEA:12813]
Member: UDP-N-acetylmuramoyl-L-alanine--D-glutamate ligase (EC 6.3.2.9). Genes: murD (BALCAV_0212680, A0A094WM22)
  UDP-N-acetyl-alpha-D-muramoyl-L-alanine + D-glutamate + ATP = UDP-N-acetyl-alpha-D-muramoyl-L-alanyl-D-glutamate + ADP + phosphate + H(+) [RHEA:16429]
Member: UDP-N-acetylglucosamine 1-carboxyvinyltransferase (EC 2.5.1.7). Genes: murA (BALCAV_0213200, A0A094WLY5), murA (BALCAV_0212525, A0A094YU90)
  phosphoenolpyruvate + UDP-N-acetyl-alpha-D-glucosamine = UDP-N-acetyl-3-O-(1-carboxyvinyl)-alpha-D-glucosamine + phosphate [RHEA:18681]
Member: UDP-N-acetylmuramoyl-L-alanyl-D-glutamate--2,6-diaminopimelate ligase (EC 6.3.2.13). Genes: murE (BALCAV_0212695, A0A094WJJ7)
  UDP-N-acetyl-alpha-D-muramoyl-L-alanyl-D-glutamate + meso-2,6-diaminopimelate + ATP = UDP-N-acetyl-alpha-D-muramoyl-L-alanyl-gamma-D-glutamyl-meso-2,6-diaminopimelate + ADP + phosphate + H(+) [RHEA:23676]
Member: UDP-N-acetylmuramoyl-tripeptide--D-alanyl-D-alanine ligase (EC 6.3.2.10). Genes: murF (BALCAV_0212690, A0A094XDZ6)
  D-alanyl-D-alanine + UDP-N-acetyl-alpha-D-muramoyl-L-alanyl-gamma-D-glutamyl-meso-2,6-diaminopimelate + ATP = UDP-N-acetyl-alpha-D-muramoyl-L-alanyl-gamma-D-glutamyl-meso-2,6-diaminopimeloyl-D-alanyl-D-alanine + ADP + phosphate + H(+) [RHEA:28374]
Member: phospho-N-acetylmuramoyl-pentapeptide-transferase (EC 2.7.8.13). Genes: mraY (BALCAV_0212685, A0A094WGW7)
  UDP-N-acetyl-alpha-D-muramoyl-L-alanyl-gamma-D-glutamyl-meso-2,6-diaminopimeloyl-D-alanyl-D-alanine + di-trans,octa-cis-undecaprenyl phosphate = di-trans,octa-cis-undecaprenyl diphospho-N-acetyl-alpha-D-muramoyl-L-alanyl-D-glutamyl-meso-2,6-diaminopimeloyl-D-alanyl-D-alanine + UMP [RHEA:28386]
Member: undecaprenyldiphospho-muramoylpentapeptide beta-N-acetylglucosaminyltransferase (EC 2.4.1.227). Genes: murG (BALCAV_0209055, A0A094XFW0)
  di-trans,octa-cis-undecaprenyl diphospho-N-acetyl-alpha-D-muramoyl-L-alanyl-D-glutamyl-meso-2,6-diaminopimeloyl-D-alanyl-D-alanine + UDP-N-acetyl-alpha-D-glucosamine = di-trans,octa-cis-undecaprenyl diphospho-[N-acetyl-alpha-D-glucosaminyl-(1->4)]-N-acetyl-alpha-D-muramoyl-L-alanyl-D-glutamyl-meso-2,6-diaminopimeloyl-D-alanyl-D-alanine + UDP + H(+) [RHEA:31227]
Other members. Genes: BALCAV_0218110 (A0A094WEF9), BALCAV_0219645 (A0A094WGH7), BALCAV_0210475 (A0A094WKN1), BALCAV_0215570 (A0A094WKS5), BALCAV_0212705 (A0A094WM26), BALCAV_0203775 (A0A094WP47), amj (BALCAV_0212065, A0A094XEE9), BALCAV_0218995 (A0A094YR88), BALCAV_0218550 (A0A094YRD9), BALCAV_0212700 (A0A094YU52), BALCAV_0207200 (A0A094YWN9), BALCAV_0203460 (A0A094YYE2)
